Protein ubiquitination in Rotaria magnacalcarata

Class: Protein modification. Proteins placed by automatic annotation (unreviewed entries).

Other members. Genes: OVN521_LOCUS3041 (A0A815EP16), OVN521_LOCUS3892 (A0A815RI58), OVN521_LOCUS21243 (A0A815X884), OVN521_LOCUS967 (A0A815Z5L5), OVN521_LOCUS13956 (A0A816LJ21), OVN521_LOCUS18549 (A0A816LMZ6), OVN521_LOCUS19169 (A0A816LZR2), OVN521_LOCUS3740 (A0A816M7S6), OVN521_LOCUS10485 (A0A816MPK8), OVN521_LOCUS969 (A0A816NCA9), OVN521_LOCUS6161 (A0A816NX38), OVN521_LOCUS8660 (A0A816TS49), OVN521_LOCUS927 (A0A816V1Q1), OVN521_LOCUS15634 (A0A816VQK8), OVN521_LOCUS2874 (A0A816VVY3), OVN521_LOCUS10749 (A0A816WGC4), OVN521_LOCUS4369 (A0A816XDY1), OVN521_LOCUS2299 (A0A816XFH5), OVN521_LOCUS13059 (A0A816ZH26), OVN521_LOCUS7725 (A0A816ZU23), OVN521_LOCUS637 (A0A818XLT1), OVN521_LOCUS4735 (A0A819A172), OVN521_LOCUS6944 (A0A819ASN3), OVN521_LOCUS1945 (A0A819AYX1), OVN521_LOCUS3507 (A0A819B1X1), OVN521_LOCUS5058 (A0A819CJZ3), OVN521_LOCUS8167 (A0A819FWU7), OVN521_LOCUS9642 (A0A819HPX6), OVN521_LOCUS1956 (A0A819HY99), OVN521_LOCUS22761 (A0A819J9G5), OVN521_LOCUS12530 (A0A819L154), OVN521_LOCUS12854 (A0A819LAY7), OVN521_LOCUS5021 (A0A819LEL3), OVN521_LOCUS13625 (A0A819M8W7), OVN521_LOCUS13996 (A0A819MN25), OVN521_LOCUS14363 (A0A819N271), OVN521_LOCUS14606 (A0A819N8R9), OVN521_LOCUS15244 (A0A819NW07), OVN521_LOCUS15276 (A0A819P0E1), OVN521_LOCUS15837 (A0A819PCR4), OVN521_LOCUS15495 (A0A819PFJ5), OVN521_LOCUS16085 (A0A819Q5P8), OVN521_LOCUS16628 (A0A819QNL7), OVN521_LOCUS16586 (A0A819QPQ8), OVN521_LOCUS18221 (A0A819SDA2), OVN521_LOCUS18732 (A0A819UQL7), OVN521_LOCUS8913 (A0A819V4U2), OVN521_LOCUS6765 (A0A819VEM3), OVN521_LOCUS21805 (A0A819W3R4), OVN521_LOCUS23793 (A0A819Y9N7), OVN521_LOCUS24200 (A0A819YR49), OVN521_LOCUS24489 (A0A819ZRC6), OVN521_LOCUS25451 (A0A820AZ09), OVN521_LOCUS26954 (A0A820C8I0), OVN521_LOCUS27678 (A0A820D3I1), OVN521_LOCUS29527 (A0A820FFM2), OVN521_LOCUS35861 (A0A820Q4W1), OVN521_LOCUS35800 (A0A820Q607), OVN521_LOCUS36276 (A0A820QMJ4), OVN521_LOCUS36657 (A0A820QZ09), OVN521_LOCUS37133 (A0A820RMB8), OVN521_LOCUS37259 (A0A820RU75), OVN521_LOCUS37496 (A0A820RVY8), OVN521_LOCUS38420 (A0A820T639), OVN521_LOCUS38688 (A0A820T918), OVN521_LOCUS38649 (A0A820TC70), OVN521_LOCUS39753 (A0A820UHX6), OVN521_LOCUS40931 (A0A820VS14), OVN521_LOCUS41149 (A0A820VYK7), OVN521_LOCUS42127 (A0A820X5K0), OVN521_LOCUS43336 (A0A820YW13), OVN521_LOCUS44511 (A0A821AYX4), OVN521_LOCUS45600 (A0A821CWU7), OVN521_LOCUS45968 (A0A821DNE0), OVN521_LOCUS47901 (A0A821HJ57), OVN521_LOCUS49465 (A0A821KY83), OVN521_LOCUS30725 (A0A821NTP0)
